Transport, Outer Membrane in Tenacibaculum maritimum NBRC 15946 NCIMB 2154
Subsystem of EMBL GEMs Tenacibaculum maritimum NBRC 15946 NCIMB 2154, a genome-scale metabolic model of Tenacibaculum maritimum NBRC 15946 NCIMB 2154. It holds 13 reactions and 1 gene.
The model file names no subsystems; reactions are grouped by the subsystem or pathway that their identifiers have in BiGG, VMH, KEGG or MetaCyc, so a group may be only a fragment of its pathway.

1. 3-methylbutanoic acid transport via diffusion (extracellular to periplasm)
   3-Methylbutanoic acid [extracellular space] <=> 3-Methylbutanoic acid [periplasm]
   Genes: WP_024740195.1

2. 3OXOADPt LPAREN ex RPAREN
   3-Oxoadipate [extracellular space] <=> 3-Oxoadipate [periplasm]

3. Arsenate transporter (extracellular to periplasm)
   Arsenate [extracellular space] <=> Arsenate [periplasm]
   Genes: WP_024740195.1

4. Catechol transport via diffusion  extracellular to periplasm
   Catechol [extracellular space] <=> Catechol [periplasm]

5. Coprogen transport via ton system (extracellular)
   Coprogen [extracellular space] + H+ [periplasm] => H+ [cytosol] + Coprogen [periplasm]

6. Fe-enterobactin transport via ton system (extracellular)
   Fe-enterobactin [extracellular space] + H+ [periplasm] => H+ [cytosol] + Fe-enterobactin [periplasm]

7. Guanine transport via diffusion (extracellular to periplasm)
   Guanine [extracellular space] <=> Guanine [periplasm]
   Genes: WP_024740195.1

8. 4-hydroxyphenylacetate transport via diffusion (extracellular to periplasm)
   4-Hydroxyphenylacetate [extracellular space] <=> 4-Hydroxyphenylacetate [periplasm]

9. Isobutyrate transport via diffusion (extracellular to periplasm)
   Isobutyrate [extracellular space] <=> Isobutyrate [periplasm]
   Genes: WP_024740195.1

10. KDO(2)-lipid IV A transport via vector (periplasm to extracellular)
   KDO(2)-lipid IV(A) [periplasm] => KDO(2)-lipid IV(A) [extracellular space]

11. Oxalate:Formate antiporter (extracellular to periplasm)
   Oxalate [extracellular space] <=> Oxalate [periplasm]
   Genes: WP_024740195.1

12. Salmochelin S4 Fe III transport via ton system extracellular
   H+ [periplasm] + Salmochelin-S4-Fe-III [extracellular space] => H+ [cytosol] + Salmochelin-S4-Fe-III [periplasm]

13. Toluene  outer membrane porin transport
   Toluene [extracellular space] <=> Toluene [periplasm]
   Genes: WP_024740195.1